Coenzyme A biosynthesis in Jhaorihella thermophila

Class: Cofactor biosynthesis. Proteins placed by automatic annotation (unreviewed entries).

Sub-pathway: CoA from (R)-pantothenate
Step 1 of 5: pantothenate kinase (EC 2.7.1.33). Genes: coaX (SAMN05421751_101346, A0A1H5S505)
  (R)-pantothenate + ATP = (R)-4'-phosphopantothenate + ADP + H(+) [RHEA:16373]
Step 3 of 5: phosphopantothenoylcysteine decarboxylase (EC 4.1.1.36); phosphopantothenate--cysteine ligase (CTP) (EC 6.3.2.5). Genes: coaBC (SAMN05421751_10799, A0A1H5W4B1)
  N-[(R)-4-phosphopantothenoyl]-L-cysteine + H(+) = (R)-4'-phosphopantetheine + CO2 [RHEA:16793]
  (R)-4'-phosphopantothenate + L-cysteine + CTP = N-[(R)-4-phosphopantothenoyl]-L-cysteine + CMP + diphosphate + H(+) [RHEA:19397]
Step 4 of 5: pantetheine-phosphate adenylyltransferase (EC 2.7.7.3). Genes: coaD (SAMN05421751_109126, A0A1H5X0R1)
  (R)-4'-phosphopantetheine + ATP + H(+) = 3'-dephospho-CoA + diphosphate [RHEA:19801]
Step 5 of 5: dephospho-CoA kinase (EC 2.7.1.24). Genes: coaE (SAMN05421751_106171, A0A1H5VRF0)
  3'-dephospho-CoA + ATP = ADP + CoA + H(+) [RHEA:18245]
